Organism: Pontivivens insulae. Proteins placed by automatic annotation (unreviewed entries).

Member: magnesium-protoporphyrin IX monomethyl ester (oxidative) cyclase (EC 1.14.13.81). Genes: acsF (POI8812_01334, A0A2R8A9Y0)
  Mg-protoporphyrin IX 13-monomethyl ester + 3 NADPH + 3 O2 + 2 H(+) = 3,8-divinyl protochlorophyllide a + 3 NADP(+) + 5 H2O [RHEA:33235]
Member: 3,8-divinyl protochlorophyllide a 8-vinyl-reductase (NADPH) (EC 1.3.1.75). Genes: POI8812_03312 (A0A2R8AFL0)
  protochlorophyllide a + NADP(+) = 3,8-divinyl protochlorophyllide a + NADPH + H(+) [RHEA:48884]
Other members. Genes: POI8812_03461 (A0A2R8AGB6)

Pathway: chlorophyll biosynthesis (porphyrin-containing compound metabolism) in Pontivivens insulae.
